Oxidative phosphorylation in Umboniibacter marinipuniceus

Class: Energy metabolism. Proteins placed by automatic annotation (unreviewed entries).

Member: cytochrome-c oxidase (EC 7.1.1.9). Genes: DFR27_0108 (A0A3M0AAI7), DFR27_1224 (A0A3M0AB08)
  4 Fe(II)-[cytochrome c] + O2 + 8 H(+)(in) = 4 Fe(III)-[cytochrome c] + 2 H2O + 4 H(+)(out) [RHEA:11436]
Other members. Genes: DFR27_1221 (A0A3M0A894)
